Pathway: Methane metabolism - Sporosarcina ureilytica
KEGG pathway surl00680
Organism: Sporosarcina ureilytica (Prokaryotes > Bacteria > Bacilli > Sporosarcina)
The steps and any description are KEGG's general ones. This genome's genes are matched to them by orthology.
Class: Metabolism > Energy metabolism

[Serine biosynthesis, glycerate-3P => serine (module M00020, complete in this genome)]
1) 3-Phospho-D-glycerate => 3-Phosphonooxypyruvate. 3-Phospho-D-glycerate + NAD+ <=> 3-Phosphonooxypyruvate + NADH + H+ (R01513, EC 1.1.1.95). Catalysed by D-3-phosphoglycerate dehydrogenase / 2-oxoglutarate reductase: BI350_00470, BI350_05800.
2) 3-Phosphonooxypyruvate => O-Phospho-L-serine. O-Phospho-L-serine + 2-Oxoglutarate <=> 3-Phosphonooxypyruvate + L-Glutamate (R04173, EC 2.6.1.52). Catalysed by phosphoserine aminotransferase: BI350_00475.
3) O-Phospho-L-serine => L-Serine. O-Phospho-L-serine + H2O <=> L-Serine + Orthophosphate (R00582, EC 3.1.3.3). Catalysed by phosphoserine phosphatase: BI350_05790.

[Formaldehyde assimilation, ribulose monophosphate pathway (module M00345, partly present)]
1) D-Ribulose 5-phosphate + Formaldehyde => D-arabino-Hex-3-ulose 6-phosphate. Reaction R05338. No gene is listed for this step.
2) D-arabino-Hex-3-ulose 6-phosphate => D-Fructose 6-phosphate. Reaction R05339. No gene is listed for this step.
3) D-Fructose 6-phosphate => D-Fructose 1,6-bisphosphate. ATP + D-Fructose 6-phosphate <=> ADP + D-Fructose 1,6-bisphosphate (R00756, EC 2.7.1.11). Catalysed by 6-phosphofructokinase 1: BI350_06550.
4) D-Fructose 1,6-bisphosphate <=> D-Glyceraldehyde 3-phosphate. D-Fructose 1,6-bisphosphate <=> Glycerone phosphate + D-Glyceraldehyde 3-phosphate (R01068, EC 4.1.2.13). Catalysed by fructose-bisphosphate aldolase, class II: BI350_15705.

[Further reactions]
* Glycine => L-Serine. 5,10-Methylenetetrahydrofolate + Glycine + H2O <=> Tetrahydrofolate + L-Serine (R00945, EC 2.1.2.1). Catalysed by glycine hydroxymethyltransferase: BI350_15625.
* 2-Phospho-D-glycerate <=> Phosphoenolpyruvate. 2-Phospho-D-glycerate <=> Phosphoenolpyruvate + H2O (R00658, EC 4.2.1.11). Catalysed by enolase 1/2/3: BI350_04555.
* Oxaloacetate => (S)-Malate. (S)-Malate + NAD+ <=> Oxaloacetate + NADH + H+ (R00342, EC 1.1.1.37). Catalysed by malate dehydrogenase: BI350_06580.
* Acetate <=> Acetyl phosphate. ATP + Acetate <=> ADP + Acetyl phosphate (R00315, EC 2.7.2.1). Catalysed by acetate kinase: BI350_06490.
* Acetyl phosphate <=> Acetyl-CoA. Acetyl-CoA + Orthophosphate <=> CoA + Acetyl phosphate (R00230, EC 2.3.1.8). Catalysed by phosphate acetyltransferase: BI350_15880.
* Acetate <=> Acetyl-CoA. ATP + Acetate + CoA <=> AMP + Diphosphate + Acetyl-CoA (R00235, EC 6.2.1.1). Catalysed by acetyl-CoA synthetase: BI350_06390, BI350_06455.
* (2R)-3-Sulfolactate => 3-Sulfopyruvate. (2R)-3-Sulfolactate + NAD+ <=> 3-Sulfopyruvate + NADH + H+ (R07136, EC 1.1.1.37). Catalysed by malate dehydrogenase: BI350_06580.
* D-Fructose 1,6-bisphosphate => D-Fructose 6-phosphate. D-Fructose 1,6-bisphosphate + H2O <=> D-Fructose 6-phosphate + Orthophosphate (R00762, EC 3.1.3.11). Catalysed by fructose-1,6-bisphosphatase II: BI350_15690.
* L-Serine => 5,10-Methylenetetrahydromethanopterin. L-Serine + 5,6,7,8-Tetrahydromethanopterin <=> 5,10-Methylenetetrahydromethanopterin + Glycine + H2O (R09099, EC 2.1.2.1). Catalysed by glycine hydroxymethyltransferase: BI350_15625.
* 2-Phospho-D-glycerate <=> 3-Phospho-D-glycerate (R01518, EC 5.4.2.11, 5.4.2.12). Catalysed by 2,3-bisphosphoglycerate-dependent phosphoglycerate mutase: BI350_09525; 2,3-bisphosphoglycerate-independent phosphoglycerate mutase: BI350_04550.
* Formate => CO2. Formate + NAD+ <=> H+ + CO2 + NADH (R00519, EC 1.17.1.9). Catalysed by formate dehydrogenase major subunit: BI350_08170.

[Modules complete in this genome]
* Serine biosynthesis, glycerate-3P => serine (M00020)
